L-valine biosynthesis in Actinoplanes derwentensis

Class: Amino-acid biosynthesis. Proteins placed by automatic annotation (unreviewed entries).

Sub-pathway: L-valine from pyruvate
Step 1 of 4: acetolactate synthase (EC 2.2.1.6). Genes: SAMN04489716_7961 (A0A1H2D4D1), SAMN04489716_7960 (A0A1H2D4P1)
  2 pyruvate + H(+) = (2S)-2-acetolactate + CO2 [RHEA:25249]
Step 2 of 4: ketol-acid reductoisomerase (NADP(+)) (EC 1.1.1.86); ketol-acid reductoisomerase [NAD(P)(+)] (EC 1.1.1.383). Genes: ilvC (SAMN04489716_7962, A0A1H2D4H1)
  (2R)-2,3-dihydroxy-3-methylbutanoate + NADP(+) = (2S)-2-acetolactate + NADPH + H(+) [RHEA:22068]
  (2R,3R)-2,3-dihydroxy-3-methylpentanoate + NADP(+) = (S)-2-ethyl-2-hydroxy-3-oxobutanoate + NADPH + H(+) [RHEA:13493]
Step 3 of 4: dihydroxy-acid dehydratase (EC 4.2.1.9). Genes: ilvD (SAMN04489716_7958, A0A1H2D4G1)
  (2R)-2,3-dihydroxy-3-methylbutanoate = 3-methyl-2-oxobutanoate + H2O [RHEA:24809]
  (2R,3R)-2,3-dihydroxy-3-methylpentanoate = (S)-3-methyl-2-oxopentanoate + H2O [RHEA:27694]
Step 4 of 4: branched-chain-amino-acid transaminase (EC 2.6.1.42). Genes: SAMN04489716_7966 (A0A1H2D4G0)
  L-isoleucine + 2-oxoglutarate = (S)-3-methyl-2-oxopentanoate + L-glutamate [RHEA:24801]
  L-valine + 2-oxoglutarate = 3-methyl-2-oxobutanoate + L-glutamate [RHEA:24813]
  L-leucine + 2-oxoglutarate = 4-methyl-2-oxopentanoate + L-glutamate [RHEA:18321]

Not placed at a step:
Other members. Genes: SAMN04489716_2306 (A0A1H1X3A1)
